A KEGG organism pathway
Organism: Thalassovita mediterranea (Prokaryotes > Bacteria > Alphaproteobacteria > Thalassovita)
Genes are placed on KEGG's reference pathway by orthology. The organism may not use every step.

Genes
  secY (KUV46_00200): preprotein translocase subunit SecY [K03076]
  secE (KUV46_15460): preprotein translocase subunit SecE [K03073]
  secG (KUV46_13480): preprotein translocase subunit SecG [K03075]
  secD (KUV46_13245): protein translocase subunit SecD [K03072]
  secF (KUV46_13240): protein translocase subunit SecF [K03074]
  yajC (KUV46_13250): preprotein translocase subunit YajC [K03210]
  yidC (KUV46_09185): membrane protein insertase YidC [K03217]
  secA (KUV46_05320): preprotein translocase subunit SecA [K03070; EC 7.4.2.8]
  secB (KUV46_05780): protein-export chaperone SecB [K03071]
  ffh (KUV46_04000): signal recognition particle protein [K03106; EC 3.6.5.4]
  ffs (KUV46_08380): signal recognition particle sRNA small type [K01983]
  ftsY (KUV46_05965): signal recognition particle-docking protein FtsY [K03110]
  tatA (KUV46_14220): twin-arginine translocase TatA/TatE family subunit [K03116]
  tatB (KUV46_14215): Sec-independent protein translocase protein TatB [K03117]
  tatC (KUV46_14210): twin-arginine translocase subunit TatC [K03118]
  lepB (KUV46_12200): signal peptidase I [K03100; EC 3.4.21.89]
  lspA (KUV46_02490): signal peptidase II [K03101; EC 3.4.23.36]

The pathway described above: Protein export - Thalassovita mediterranea
KEGG pathway tmd03060
Class: Genetic Information Processing > Folding, sorting and degradation
